Proline biosynthesis in Changpingibacter yushuensis JY-X040

Genome GCF_014041995.1 (Actinomycetota); 3 of 4 orthologous groups present.

- ProB, Glutamate 5-kinase (COG0263; EC 2.7.2.11): H2O17_RS04950 (WP_182050689.1, 368 aa)
  L-glutamate + ATP = L-glutamyl 5-phosphate + ADP
- ProA, Gamma-glutamyl phosphate reductase (COG0014; EC 1.2.1.41): H2O17_RS04965 (WP_182050695.1, 424 aa)
  L-glutamate 5-semialdehyde + phosphate + NADP(+) = L-glutamyl 5-phosphate + NADPH + H(+)
- ProC, Pyrroline-5-carboxylate reductase (COG0345; EC 1.5.1.2): H2O17_RS08370 (WP_182049273.1, 272 aa)
  (1) L-proline + NAD(+) = (S)-1-pyrroline-5-carboxylate + NADH + 2 H(+). (2) L-proline + NADP(+) = (S)-1-pyrroline-5-carboxylate + NADPH + 2 H(+)
Not found in this genome: OCDMu (COG2423)
